D-ribose degradation in Streptomyces pratensis ATCC 33331

Class: Carbohydrate metabolism. Proteins placed by automatic annotation (unreviewed entries).

Sub-pathway: D-ribose 5-phosphate from beta-D-ribopyranose
Step 1 of 2: D-ribose pyranase (EC 5.4.99.62). Genes: rbsD (Sfla_0825, A0A8D3WGR2)
  beta-D-ribopyranose = beta-D-ribofuranose [RHEA:25432]
Step 2 of 2: ribokinase (EC 2.7.1.15). Genes: rbsK (Sfla_0826, A0A8D3WH10), rbsK (Sfla_4796, A0A8D4BCZ7)
  D-ribose + ATP = D-ribose 5-phosphate + ADP + H(+) [RHEA:13697]
